EMBL GEMs Clostridium autoethanogenum DSM 10061: Transport, extracellular
Organism: Clostridium autoethanogenum DSM 10061
32 reactions and 25 genes.
The model file names no subsystems; reactions are grouped by the subsystem or pathway that their identifiers have in BiGG, VMH, KEGG or MetaCyc, so a group may be only a fragment of its pathway.

1. 4 aminobutyrate reversible transport in via proton symport
   4-Aminobutanoate [extracellular space] + H+ [extracellular space] <-> 4-Aminobutanoate [cytosol] + H+ [cytosol]
   Genes: WP_023162641.1

2. Acetoacetate transport via proton symport
   Acetoacetate [extracellular space] + H+ [extracellular space] <-> Acetoacetate [cytosol] + H+ [cytosol]

3. Acetaldehyde reversible transport
   Acetaldehyde [extracellular space] <-> Acetaldehyde [cytosol]
   Genes: none (spontaneous)

4. L arganine reversible transport via proton symport
   L-Arginine [extracellular space] + H+ [extracellular space] -> L-Arginine [cytosol] + H+ [cytosol]
   Genes: WP_013238795.1 or (WP_013237157.1 and WP_023162686.1)

5. Benzoate transport (diffusion)
   Benzoate [extracellular space] <-> Benzoate [cytosol]
   Genes: none (spontaneous)

6. Lysine/Cadaverine antiporter
   1,5-Diaminopentane [cytosol] + H+ [extracellular space] + L-Lysine [extracellular space] -> H+ [cytosol] + L-Lysine [cytosol] + 1,5-Diaminopentane [extracellular space]
   Genes: WP_013238632.1

7. Citrate reversible transport via symport
   Citrate [extracellular space] + H+ [extracellular space] -> Citrate [cytosol] + H+ [cytosol]
   Genes: WP_013239178.1

8. CO2 transporter via diffusion
   CO2 [extracellular space] <-> CO2 [cytosol]
   Genes: none (spontaneous)

9. CO transporter via diffusion
   Carbon monoxide [cytosol] <-> Carbon monoxide [extracellular space]

10. Deoxycytidine transport in via proton symport
   Deoxycytidine [extracellular space] + H+ [extracellular space] -> Deoxycytidine [cytosol] + H+ [cytosol]
   Genes: WP_013238469.1

11. D lactate transport via proton symport
   H+ [extracellular space] + D-Lactate [extracellular space] <-> H+ [cytosol] + D-Lactate [cytosol]
   Genes: WP_013238811.1

12. Glycerol transport via channel
   Glycerol [cytosol] <-> Glycerol [extracellular space]
   Genes: WP_029170117.1

13. Glycine reversible transport via proton symport
   Glycine [extracellular space] + H+ [extracellular space] <-> Glycine [cytosol] + H+ [cytosol]
   Genes: WP_013237498.1 or WP_013238445.1

14. Guanine reversible transport via proton symport
   Guanine [extracellular space] + H+ [extracellular space] -> Guanine [cytosol] + H+ [cytosol]
   Genes: WP_013237513.1

15. H2O transport via diffusion
   H2O [extracellular space] <-> H2O [cytosol]
   Genes: none (spontaneous)

16. H2St
   Hydrogen sulfide [extracellular space] <-> Hydrogen sulfide [cytosol]
   Genes: none (spontaneous)

17. Hypoxanthine reversible transport via proton symport
   H+ [extracellular space] + Hypoxanthine [extracellular space] -> H+ [cytosol] + Hypoxanthine [cytosol]
   Genes: WP_013237513.1

18. L lysine reversible transport via proton symport
   H+ [extracellular space] + L-Lysine [extracellular space] -> H+ [cytosol] + L-Lysine [cytosol]
   Genes: WP_013238831.1 or WP_013239084.1

19. Sodium proton antiporter  HNA is 11
   Sodium [cytosol] + H+ [extracellular space] -> H+ [cytosol] + Sodium [extracellular space]
   Genes: WP_013240253.1

20. Ammonia reversible transport
   Ammonium [extracellular space] <-> Ammonium [cytosol]
   Genes: WP_013237086.1 (can also be spontaneous)

21. O2 transport  diffusion
   O2 [extracellular space] <-> O2 [cytosol]
   Genes: none (spontaneous)

22. Phosphate reversible transport via symport
   H+ [extracellular space] + Phosphate [extracellular space] <-> H+ [cytosol] + Phosphate [cytosol]
   Genes: WP_013237910.1

23. L proline reversible transport via proton symport
   H+ [extracellular space] + L-Proline [extracellular space] <-> H+ [cytosol] + L-Proline [cytosol]
   Genes: WP_013238052.1 or WP_013239916.1 or WP_013240655.1

24. Na+/Proline-L symporter
   Sodium [extracellular space] + L-Proline [extracellular space] -> Sodium [cytosol] + L-Proline [cytosol]
   Genes: WP_013238052.1 or WP_013238706.1

25. Putrescine/ornithine antiporter
   Ornithine [cytosol] + Putrescine [extracellular space] <-> Putrescine [cytosol] + Ornithine [extracellular space]
   Genes: WP_013239080.1

26. Pyridoxine transport via diffusion
   Pyridoxine [extracellular space] <-> Pyridoxine [cytosol]

27. Spermidine transport out via proton antiport
   Spermidine [cytosol] + H+ [extracellular space] -> H+ [cytosol] + Spermidine [extracellular space]
   Genes: WP_013238079.1

28. Succinate transport via proton symport
   H+ [extracellular space] + Succinate [extracellular space] <-> H+ [cytosol] + Succinate [cytosol]
   Genes: WP_013239463.1 or WP_023162651.1

29. Thiamine transport in via proton symport
   H+ [extracellular space] + Thiamin [extracellular space] -> H+ [cytosol] + Thiamin [cytosol]

30. Uridine transport in via proton symport
   H+ [extracellular space] + Uridine [extracellular space] -> H+ [cytosol] + Uridine [cytosol]
   Genes: WP_013238469.1

31. Alpha ketoglutaratemalate transporter
   2-Oxoglutarate [cytosol] + L-Malate [extracellular space] <-> L-Malate [cytosol] + 2-Oxoglutarate [extracellular space]
   Genes: WP_013239463.1

32. 2 oxoglutarate reversible transport via symport
   2-Oxoglutarate [extracellular space] + H+ [extracellular space] <-> 2-Oxoglutarate [cytosol] + H+ [cytosol]
   Genes: WP_013239463.1